# Fatty acid degradation - Thiomicrorhabdus lithotrophica
KEGG pathway tlh00071
Organism: Thiomicrorhabdus lithotrophica (Prokaryotes > Bacteria > other Gammaproteobacteria > Thiomicrorhabdus)
The steps and any description are KEGG's general ones. This genome's genes are matched to them by orthology.
Class: Metabolism > Lipid metabolism

Reactions:
  Acyl-carrier protein + Long-chain fatty acid <=> Long-chain acyl-[acyl-carrier protein]. ATP + Long-chain fatty acid + Acyl-carrier protein <=> AMP + Diphosphate + Long-chain acyl-[acyl-carrier protein] (R01406, EC 6.2.1.20). Catalysed by acyl-[acyl-carrier-protein]-phospholipid O-acyltransferase / long-chain-fatty-acid--[acyl-carrier-protein] ligase: NR989_00360.
  Oxidized rubredoxin => Reduced rubredoxin. 2 Reduced rubredoxin + NAD+ + H+ <=> 2 Oxidized rubredoxin + NADH (R02000, EC 1.18.1.1). Catalysed by rubredoxin---NAD+ reductase: NR989_00890.
